MapMan bin: Lipid metabolism > lipid degradation > fatty acid degradation > alternative beta-oxidation > monofunctionial hydroxyacyl-CoA dehydrogenase
Species: Lactuca sativa
Database: MapMan bin assignment (PLAZA 5.0)
Identifier: 5.7.3.3.2
Parent bin: Lipid metabolism > lipid degradation > fatty acid degradation > alternative beta-oxidation

Genes assigned to this bin (1):
- Lsat_1_v5_gn_3_21560
